IMP biosynthesis via de novo pathway in Inconstantimicrobium porci

Class: Purine metabolism. Proteins placed by automatic annotation (unreviewed entries).

Sub-pathway: N(1)-(5-phospho-D-ribosyl)glycinamide from 5-phospho-alpha-D-ribose 1-diphosphate
Step 1 of 2: amidophosphoribosyltransferase (EC 2.4.2.14). Genes: purF (FYJ33_02135, A0A7X2MW95)
  5-phospho-beta-D-ribosylamine + L-glutamate + diphosphate = 5-phospho-alpha-D-ribose 1-diphosphate + L-glutamine + H2O [RHEA:14905]
Step 2 of 2: phosphoribosylamine--glycine ligase (EC 6.3.4.13). Genes: purD (FYJ33_02115, A0A7X2T067)
  5-phospho-beta-D-ribosylamine + glycine + ATP = N(1)-(5-phospho-beta-D-ribosyl)glycinamide + ADP + phosphate + H(+) [RHEA:17453]

Sub-pathway: N(2)-formyl-N(1)-(5-phospho-D-ribosyl)glycinamide from N(1)-(5-phospho-D-ribosyl)glycinamide (10-formyl THF route)
Step 1 of 1: phosphoribosylglycinamide formyltransferase 1 (EC 2.1.2.2). Genes: purN (FYJ33_02125, A0A7X2MWA7)
  N(1)-(5-phospho-beta-D-ribosyl)glycinamide + (6R)-10-formyltetrahydrofolate = N(2)-formyl-N(1)-(5-phospho-beta-D-ribosyl)glycinamide + (6S)-5,6,7,8-tetrahydrofolate + H(+) [RHEA:15053]

Sub-pathway: 5-amino-1-(5-phospho-D-ribosyl)imidazole from N(2)-formyl-N(1)-(5-phospho-D-ribosyl)glycinamide
Step 2 of 2: phosphoribosylformylglycinamidine cyclo-ligase (EC 6.3.3.1). Genes: purM (FYJ33_02130, A0A7X2MX61)
  2-formamido-N(1)-(5-O-phospho-beta-D-ribosyl)acetamidine + ATP = 5-amino-1-(5-phospho-beta-D-ribosyl)imidazole + ADP + phosphate + H(+) [RHEA:23032]

Sub-pathway: 5-amino-1-(5-phospho-D-ribosyl)imidazole-4-carboxylate from 5-amino-1-(5-phospho-D-ribosyl)imidazole (N5-CAIR route)
Step 2 of 2: 5-(carboxyamino)imidazole ribonucleotide mutase (EC 5.4.99.18). Genes: purE (FYJ33_02145, A0A7X2MW94)
  5-carboxyamino-1-(5-phospho-D-ribosyl)imidazole + H(+) = 5-amino-1-(5-phospho-D-ribosyl)imidazole-4-carboxylate [RHEA:13193]

Sub-pathway: 5-amino-1-(5-phospho-D-ribosyl)imidazole-4-carboxamide from 5-amino-1-(5-phospho-D-ribosyl)imidazole-4-carboxylate
Step 1 of 2: phosphoribosylaminoimidazolesuccinocarboxamide synthase (EC 6.3.2.6). Genes: purC (FYJ33_02140, A0A7X2MWA4)
  5-amino-1-(5-phospho-D-ribosyl)imidazole-4-carboxylate + L-aspartate + ATP = (2S)-2-[5-amino-1-(5-phospho-beta-D-ribosyl)imidazole-4-carboxamido]succinate + ADP + phosphate + 2 H(+) [RHEA:22628]
Step 2 of 2: adenylosuccinate lyase (EC 4.3.2.2). Genes: FYJ33_01790 (A0A7X2MW47)
  (2S)-2-[5-amino-1-(5-phospho-beta-D-ribosyl)imidazole-4-carboxamido]succinate = 5-amino-1-(5-phospho-beta-D-ribosyl)imidazole-4-carboxamide + fumarate [RHEA:23920]
  N(6)-(1,2-dicarboxyethyl)-AMP = fumarate + AMP [RHEA:16853]
